Carbohydrate-active enzymes of one genome, by CAZy family (locus or protein name [GenBank protein]).
Glycoside Hydrolases (GH) in 43 proteins; GlycosylTransferases (GT) in 52 proteins; Carbohydrate Esterases (CE) in 4 proteins; Auxiliary Activitys (AA) in 1 proteins; Carbohydrate-Binding Modules (CBM) in 6 proteins

GH2 (1): CRN76_03580 [ATN04553.1]
GH3 (3): CRN76_21495 [ATN07781.1]; CRN76_11285 [ATN05941.1]; CRN76_10240 [ATN05750.1]
GH5+CBM6 (1): CRN76_10110 [ATN05726.1]
GH13 (4): CRN76_13870 [ATN06411.1]; CRN76_12310 [ATN06125.1]; CRN76_14930 [ATN06606.1]; CRN76_04190 [ATN04658.1]
GH16 (1): CRN76_06115 [ATN05004.1]
GH18 (3): CRN76_19700 [ATN07460.1]; CRN76_19670 [ATN08122.1]; CRN76_19695 [ATN07459.1]
GH18+CE4+GT2 (1): CRN76_02495 [ATN04355.1]
GH19 (1): CRN76_02705 [ATN04394.1]
GH20 (1): CRN76_03525 [ATN04544.1]
GH23 (1): CRN76_01805 [ATN04243.1]
GH24 (1): CRN76_21405 [ATN07763.1]
GH25 (1): CRN76_14335 [ATN06498.1]
GH29 (2): CRN76_11025 [ATN05893.1]; CRN76_05870 [ATN04957.1]
GH30 (2): CRN76_06110 [ATN05003.1]; CRN76_06120 [ATN07946.1]
GH35 (1): CRN76_21090 [ATN08143.1]
GH37 (1): CRN76_14135 [ATN06462.1]
GH43 (1): CRN76_21135 [ATN07720.1]
GH65 (1): CRN76_19725 [ATN08123.1]
GH73+CBM50+CBM50 (1): CRN76_12370 [ATN06137.1]
GH92 (4): CRN76_12810 [ATN06219.1]; CRN76_19685 [ATN07457.1]; CRN76_19710 [ATN07462.1]; CRN76_21550 [ATN07792.1]
GH97 (2): CRN76_04150 [ATN04652.1]; CRN76_19720 [ATN07464.1]
GH109 (1): CRN76_11135 [ATN05912.1]
GH125 (1): CRN76_19690 [ATN07458.1]
GH130 (1): CRN76_19680 [ATN07456.1]
GH144 (1): CRN76_10250 [ATN05752.1]
GH171 (1): CRN76_12215 [ATN08032.1]
GHnc (2): CRN76_21255 [ATN07740.1]; CRN76_00970 [ATN04097.1]
GT1 (1): CRN76_21200 [ATN07731.1]
GT1+GT1 (1): CRN76_10870 [ATN05865.1]
GT2 (23): CRN76_19780 [ATN07474.1]; CRN76_20280 [ATN07565.1]; CRN76_06515 [ATN05081.1]; CRN76_02110 [ATN04286.1]; CRN76_08770 [ATN05489.1]; CRN76_06920 [ATN05153.1]; CRN76_19870 [ATN07489.1]; CRN76_20235 [ATN08133.1]; CRN76_15955 [ATN06792.1]; CRN76_03235 [ATN04490.1]; CRN76_16490 [ATN06887.1]; CRN76_16620 [ATN06910.1]; CRN76_08375 [ATN05412.1]; CRN76_20250 [ATN07559.1]; CRN76_20200 [ATN07551.1]; CRN76_20230 [ATN07556.1]; CRN76_20270 [ATN07563.1]; CRN76_20290 [ATN07567.1]; CRN76_18290 [ATN07216.1]; CRN76_20285 [ATN07566.1]; CRN76_01480 [ATN04186.1]; CRN76_14235 [ATN06480.1]; CRN76_20240 [ATN07557.1]
GT4 (11): CRN76_16100 [ATN06820.1]; CRN76_16970 [ATN06977.1]; CRN76_16090 [ATN06819.1]; CRN76_20170 [ATN07545.1]; CRN76_21490 (BshA) [ATN07780.1]; CRN76_06930 [ATN05155.1]; CRN76_09050 [ATN05541.1]; CRN76_13045 [ATN06262.1]; CRN76_18275 [ATN07214.1]; CRN76_20195 [ATN07550.1]; CRN76_16085 [ATN06818.1]
GT5 (2): CRN76_01140 (fragment) [ATN04124.1]; CRN76_08810 [ATN05497.1]
GT19 (1): CRN76_15795 [ATN06763.1]
GT28 (1): CRN76_17660 (MurG) [ATN07107.1]
GT30 (1): CRN76_15965 [ATN06794.1]
GT32 (1): CRN76_09785 [ATN05669.1]
GT35 (1): CRN76_01070 [ATN04113.1]
GT51 (2): CRN76_10390 [ATN05776.1]; CRN76_19410 [ATN07406.1]
GT119 (2): CRN76_19495 [ATN07423.1]; CRN76_17655 [ATN08086.1]
GT122 (1): CRN76_16510 [ATN08076.1]
GTnc (3): CRN76_13095 [ATN06272.1]; CRN76_12040 [ATN08027.1]; CRN76_20295 [ATN07568.1]
CE4 (1): CRN76_16595 [ATN06905.1]
CE11 (1): CRN76_12970 [ATN06247.1]
CE14 (1): CRN76_15900 (Bshb1) [ATN08068.1]
AA10+CBM5+CBM5 (1): CRN76_04085 [ATN04641.1]
CBM20+GH77 (1): CRN76_21350 [ATN07753.1]
CBM48+GH13 (1): CRN76_08815 [ATN05498.1]
CBM50+CBM50+CBM50+CBM50 (1): CRN76_20385 [ATN07585.1]

This is Chryseobacterium indologenes FDAARGOS_379.